# Tyrosine metabolism - Tabrizicola piscis
KEGG pathway taw00350
Organism: Tabrizicola piscis (Prokaryotes > Bacteria > Alphaproteobacteria > Tabrizicola)
Projected from a reference pathway through KEGG orthologs, so not all of it need apply to this organism.
Class: Metabolism > Amino acid metabolism

[Reactions]
  L-Tyrosine <=> 3-(4-Hydroxyphenyl)pyruvate. L-Tyrosine + 2-Oxoglutarate <=> 3-(4-Hydroxyphenyl)pyruvate + L-Glutamate (R00734, EC 2.6.1.1, 2.6.1.9). Catalysed by aspartate aminotransferase: EI545_17430; aspartate aminotransferase: EI545_09040; histidinol-phosphate aminotransferase: EI545_13215, EI545_18375.
  3,4-Dihydroxy-L-phenylalanine => Dopamine. 3,4-Dihydroxy-L-phenylalanine <=> Dopamine + CO2 (R02080, EC 4.1.1.28). Catalysed by aromatic-L-amino-acid/L-tryptophan decarboxylase: EI545_00360, EI545_06265.
  L-Tyrosine => Tyramine. L-Tyrosine <=> Tyramine + CO2 (R00736, EC 4.1.1.28). Catalysed by aromatic-L-amino-acid/L-tryptophan decarboxylase: EI545_00360, EI545_06265.
  Tyramine => 4-Hydroxyphenylacetaldehyde. Tyramine + H2O + Oxygen <=> 4-Hydroxyphenylacetaldehyde + Ammonia + Hydrogen peroxide (R02382, EC 1.4.3.4). Catalysed by monoamine oxidase: EI545_14285.
  3-Fumarylpyruvate => Pyruvate + Fumarate. 3-Fumarylpyruvate + H2O <=> Fumarate + Pyruvate (R01085, EC 3.7.1.20). Catalysed by fumarylpyruvate hydrolase: EI545_08625, EI545_11245, EI545_16180.
  2,4-Dihydroxyhept-2-enedioate => Succinate semialdehyde. Succinate semialdehyde + Pyruvate <=> 2,4-Dihydroxyhept-2-enedioate (R01647, EC 4.1.2.52). Catalysed by 4-hydroxy-2-oxoheptanedioate aldolase: EI545_04900, EI545_10045.
  Succinate semialdehyde => Succinate. Succinate semialdehyde + NAD+ + H2O <=> Succinate + NADH + H+ (R00713, EC 1.2.1.16). Catalysed by succinate-semialdehyde dehydrogenase / glutarate-semialdehyde dehydrogenase: EI545_04500, EI545_14440.
  Succinate semialdehyde => Succinate. Succinate semialdehyde + NADP+ + H2O <=> Succinate + NADPH + H+ (R00714, EC 1.2.1.16, 1.2.1.79). Catalysed by succinate-semialdehyde dehydrogenase / glutarate-semialdehyde dehydrogenase: EI545_04500, EI545_14440.
  Dopamine => 3,4-Dihydroxyphenylacetaldehyde. Dopamine + H2O + Oxygen <=> 3,4-Dihydroxyphenylacetaldehyde + Ammonia + Hydrogen peroxide (R04300, EC 1.4.3.4). Catalysed by monoamine oxidase: EI545_14285.
  3-Methoxytyramine => 3-Methoxy-4-hydroxyphenylacetaldehyde. 3-Methoxytyramine + H2O + Oxygen <=> 3-Methoxy-4-hydroxyphenylacetaldehyde + Hydrogen peroxide + Ammonia (R04890, EC 1.4.3.4). Catalysed by monoamine oxidase: EI545_14285.
  L-Noradrenaline => 3,4-Dihydroxymandelaldehyde. L-Noradrenaline + H2O + Oxygen <=> 3,4-Dihydroxymandelaldehyde + Ammonia + Hydrogen peroxide (R02532, EC 1.4.3.4). Catalysed by monoamine oxidase: EI545_14285.
  L-Normetanephrine => 3-Methoxy-4-hydroxyphenylglycolaldehyde. L-Normetanephrine + H2O + Oxygen <=> 3-Methoxy-4-hydroxyphenylglycolaldehyde + Ammonia + Hydrogen peroxide (R04893, EC 1.4.3.4). Catalysed by monoamine oxidase: EI545_14285.
  L-Adrenaline => 3,4-Dihydroxymandelaldehyde. L-Adrenaline + H2O + Oxygen <=> 3,4-Dihydroxymandelaldehyde + Methylamine + Hydrogen peroxide (R02919, EC 1.4.3.4). Catalysed by monoamine oxidase: EI545_14285.
  L-Metanephrine => 3-Methoxy-4-hydroxyphenylglycolaldehyde. L-Metanephrine + H2O + Oxygen <=> 3-Methoxy-4-hydroxyphenylglycolaldehyde + Hydrogen peroxide + Methylamine (R04894, EC 1.4.3.4). Catalysed by monoamine oxidase: EI545_14285.
  3,4-Dihydroxyphenylethyleneglycol <=> 3,4-Dihydroxymandelaldehyde. 3,4-Dihydroxyphenylethyleneglycol + NAD+ <=> 3,4-Dihydroxymandelaldehyde + NADH + H+ (R04880, EC 1.1.1.1). Catalysed by S-(hydroxymethyl)glutathione dehydrogenase / alcohol dehydrogenase: EI545_02850.
